(R)-mevalonate biosynthesis in Mucor circinelloides 1006PhL

Class: Metabolic intermediate biosynthesis. Proteins placed by automatic annotation (unreviewed entries).

Sub-pathway: (R)-mevalonate from acetyl-CoA
Step 3 of 3: hydroxymethylglutaryl-CoA reductase (NADPH) (EC 1.1.1.34). Genes: HMPREF1544_01712 (S2JM55), HMPREF1544_01984 (S2JM93), HMPREF1544_02305 (S2JQX0)
  (R)-mevalonate + 2 NADP(+) + CoA = (3S)-3-hydroxy-3-methylglutaryl-CoA + 2 NADPH + 2 H(+) [RHEA:15989]
